# Folate biosynthesis - Mycoplasma tullyi
KEGG pathway mtuy00790
Organism: Mycoplasma tullyi (Prokaryotes > Bacteria > Mycoplasmatota > Mycoplasma)
Derived from the reference map by orthology, which does not show that the pathway is active here.
Class: Metabolism > Metabolism of cofactors and vitamins

[Reactions]
* GTP => Formamidopyrimidine nucleoside triphosphate. GTP + H2O <=> Formamidopyrimidine nucleoside triphosphate (R00428, EC 3.5.4.16). Catalysed by GTP cyclohydrolase I: H3143_01825.
* Formamidopyrimidine nucleoside triphosphate => 2,5-Diaminopyrimidine nucleoside triphosphate. Formamidopyrimidine nucleoside triphosphate + H2O <=> 2,5-Diaminopyrimidine nucleoside triphosphate + Formate (R05046, EC 3.5.4.16). Catalysed by GTP cyclohydrolase I: H3143_01825.
* 2,5-Diaminopyrimidine nucleoside triphosphate <=> 2,5-Diamino-6-(5'-triphosphoryl-3',4'-trihydroxy-2'-oxopentyl)-amino-4-oxopyrimidine (R05048, EC 3.5.4.16). Catalysed by GTP cyclohydrolase I: H3143_01825.
* 2,5-Diamino-6-(5'-triphosphoryl-3',4'-trihydroxy-2'-oxopentyl)-amino-4-oxopyrimidine => 7,8-Dihydroneopterin 3'-triphosphate. 7,8-Dihydroneopterin 3'-triphosphate + H2O <=> 2,5-Diamino-6-(5'-triphosphoryl-3',4'-trihydroxy-2'-oxopentyl)-amino-4-oxopyrimidine (R04639, EC 3.5.4.16). Catalysed by GTP cyclohydrolase I: H3143_01825.

[Compounds on the reference map, across all species]
GTP; Tetrahydrofolate; 5-Phospho-alpha-D-ribose 1-diphosphate; 4-Hydroxybenzoate; Chorismate; Glycolaldehyde; Dihydrobiopterin; Tetrahydrobiopterin; Dihydrofolate; Folate; 4-Aminobenzoate; Sepiapterin; Dihydropteroate; 5,6,7,8-Tetrahydromethanopterin; 6-(Hydroxymethyl)-7,8-dihydropterin; 2,5-Diamino-6-(5-phospho-D-ribosylamino)pyrimidin-4(3H)-one; Pyrimidodiazepine; 7,8-Dihydrobiopterin; THF-polyglutamate; 6-Pyruvoyltetrahydropterin; 6-Lactoyl-5,6,7,8-tetrahydropterin; 6-Hydroxymethyl-7,8-dihydropterin diphosphate; 7,8-Dihydroneopterin; 7,8-Dihydroneopterin 3'-triphosphate; Formamidopyrimidine nucleoside triphosphate; 2,5-Diaminopyrimidine nucleoside triphosphate; Molybdopterin; Dihydroneopterin phosphate; Neopterin; 7,8-Dihydromethanopterin; 2,5-Diamino-6-(5'-triphosphoryl-3',4'-trihydroxy-2'-oxopentyl)-amino-4-oxopyrimidine; Biopterin; THF-L-glutamate; 4-Amino-4-deoxychorismate; 4a-Hydroxytetrahydrobiopterin; 7-Cyano-7-carbaguanine; 7-Aminomethyl-7-carbaguanine; Molybdoenzyme molybdenum cofactor; Precursor Z; Tetrahydrosarcinapterin; Adenylated molybdopterin; Guanylyl molybdenum cofactor; 6-Carboxy-5,6,7,8-tetrahydropterin; 7-Carboxy-7-carbaguanine; L-threo-Tetrahydrobiopterin; 4-(beta-D-Ribofuranosyl)aniline 5'-phosphate; N-[(7,8-Dihydropterin-6-yl)methyl]-4-(beta-D-ribofuranosyl)aniline 5'-phosphate; 7,8-Dihydroneopterin 2'-phosphate; 7,8-Dihydroneopterin 2',3'-cyclic phosphate; 5,6,7,8-Tetrahydromonapterin; 7,8-Dihydromonapterin; 7,8-Dihydroxanthopterin; 7,8-Dihydromonapterin 3'-triphosphate; 4-(beta-D-Ribofuranosyl)phenol 5'-phosphate; (8S)-3',8-Cyclo-7,8-dihydroguanosine 5'-triphosphate; Cytidylyl molybdenum cofactor; Thio-molybdenum cofactor; 6-(1'-Hydroxy-2'-oxopropyl)-tetrahydropterin

[Related pathways]
* Purine metabolism; One carbon pool by folate; Methane metabolism
